MapMan bin: Protein homeostasis > protein quality control > ribosome-associated chaperone activities > NAC chaperone heterodimer > subunit beta
Species: Setaria viridis
Database: MapMan bin assignment (PLAZA 5.0)
Identifier: 19.1.2.1.2
Parent bin: Protein homeostasis > protein quality control > ribosome-associated chaperone activities > NAC chaperone heterodimer

Genes assigned to this bin (3):
- LOC117840600 (basic transcription factor 3)
- LOC117837620 (basic transcription factor 3)
- LOC117838961 (basic transcription factor 3)
